Vancomycin resistance - Chlamydia psittaci 6BC
KEGG pathway chp01502
Organism: Chlamydia psittaci 6BC (Prokaryotes > Bacteria > Chlamydiota > Chlamydia)
The steps and any description are KEGG's general ones. This genome's genes are matched to them by orthology.
Only part of this genome's gene assignments is listed here.
Class: Human Diseases > Drug resistance: antimicrobial

Genes
mraY (CPSIT_0914): phospho-N-acetylmuramoyl-pentapeptide-transferase [K01000; EC 2.7.8.13]
murC (CPSIT_0909): UDP-N-acetylmuramate--alanine ligase [K01921; EC 6.3.2.4]
murF (CPSIT_0915): UDP-N-acetylmuramoyl-tripeptide--D-alanyl-D-alanine ligase [K01929; EC 6.3.2.10]
CPSIT_0910: putative UDP-N-acetylglucosamine--N-acetylmuramyl-(pentapeptide) pyrophosphoryl-undecaprenol N-acetylglucosamine transferase [K02563; EC 2.4.1.227]
